MapMan bin: Cell division > cell cycle organisation > chromatin condensation > condensin I/II complex
Species: Solanum tuberosum
Database: MapMan bin assignment (Mercator4 v7, UniTato)
Identifier: 12.2.2.1
Parent bin: Cell division > cell cycle organisation > chromatin condensation
Child terms with annotated genes: Cell division > cell cycle organisation > chromatin condensation > condensin I/II complex > component *(CAP-C/SMC4) (1); Cell division > cell cycle organisation > chromatin condensation > condensin I/II complex > component *(CAP-E2/SMC2) (1); Cell division > cell cycle organisation > chromatin condensation > condensin I/II complex > condensin-I-specific components (5); Cell division > cell cycle organisation > chromatin condensation > condensin I/II complex > condensin-II-specific components (6)

Cell division > cell cycle organisation > chromatin condensation > condensin I/II complex > component *(CAP-C/SMC4) (1):
- Soltu.DM.02G031710

Cell division > cell cycle organisation > chromatin condensation > condensin I/II complex > component *(CAP-E2/SMC2) (1):
- Soltu.DM.03G014890

Cell division > cell cycle organisation > chromatin condensation > condensin I/II complex > condensin-I-specific components (5):
- Soltu.DM.04G015790
- Soltu.DM.04G015800
- Soltu.DM.07G016980
- Soltu.DM.10G027650
- Soltu.DM.11G001780

Cell division > cell cycle organisation > chromatin condensation > condensin I/II complex > condensin-II-specific components (6):
Soltu.DM.01G021430, Soltu.DM.03G005450, Soltu.DM.12G001410, Soltu.DM.12G001520, Soltu.DM.12G001530, Sotub12g031380
